One subsystem of EMBL GEMs Nitrosomonas nitrosa Nm146, a genome-scale metabolic model of Nitrosomonas nitrosa Nm146: 10 reactions and 2 genes.
The model file names no subsystems; reactions are grouped by the subsystem or pathway that their identifiers have in BiGG, VMH, KEGG or MetaCyc, so a group may be only a fragment of its pathway.

- Nicotinamide adenine dinucleotide + 3-Hydroxypimelyl-CoA <-> H+ + Nicotinamide adenine dinucleotide - reduced + 3-Oxopimeloyl-CoA in the cytosol. 3-hydroxypimeloyl-CoA dehydrogenase (EC 1.1.1.35), no gene assigned.
- Coenzyme A + 3-Oxopimeloyl-CoA <-> Acetyl-CoA + 5 H+ + Glutaryl-CoA in the cytosol. Oxopimelylcoa:glutarylcoa acyltransferase (EC 2.3.1.16), encoded by WP_090667481.1.
- Coenzyme A + 4 H+ + O-Succinylbenzoyl-CoA <-> Succinyl-CoA + Benzoyl-CoA in the cytosol. Benzoylsuccinyl-CoA thiolase, no gene assigned.
- 6 H+ [periplasm] + Benzoyl-CoA [cytosol] + Ferredoxin (reduced form 4:2) [cytosol] <-> 4 H+ [cytosol] + Cyclohexa-1,5-dienecarbonyl-CoA [cytosol] + Ferredoxin (oxidized form 4:2) [cytosol]. BenzoylCoA reductase (Ech associated, periplasm) 6 protons, no gene assigned.
- H2O + Cyclohexa-1,5-dienecarbonyl-CoA <-> 6-Hydroxycyclohex-1-ene-1-carboxyl-CoA in the cytosol. Cyclohexa-1,5-dienecarbonyl-CoA hydro-lyase (EC 4.2.1.100), no gene assigned.
- Nicotinamide adenine dinucleotide + 6-Hydroxycyclohex-1-ene-1-carboxyl-CoA <-> 5 H+ + Nicotinamide adenine dinucleotide - reduced + 6-oxocyclohex-1-ene-1-carboxyl-CoA in the cytosol. 6-hydroxycyclohex-1-ene-1-carbonyl CoA dehydrogenase (EC 1.1.1.368), no gene assigned.
- Nicotinamide adenine dinucleotide + Benzyl alcohol <-> H+ + Nicotinamide adenine dinucleotide - reduced + Benzaldehyde in the cytosol. Benzyl alcohol dehydrogenase (EC 1.1.1.90), encoded by WP_090670732.1.
- H2O + Nicotinamide adenine dinucleotide + Benzaldehyde -> 2 H+ + Nicotinamide adenine dinucleotide - reduced + Benzoate in the cytosol. Benzaldehyde dehydrogenase (EC 1.2.1.29), no gene assigned.
- P-Cresol [periplasm] <-> P-Cresol [extracellular space]. P-cresol transport vis diffusion (extra-organism to periplasm), no gene assigned.
- 3-Hydroxypimelyl-CoA -> 4 H+ + 2 H2O + 6-oxocyclohex-1-ene-1-carboxyl-CoA in the cytosol. 6-oxo-cyclohex-1-ene-carbonyl-CoA hydrolase (EC 3.7.1.21), no gene assigned.

Subsystem: Aromatic Compound degradation